A KEGG organism pathway
Organism: Lactiplantibacillus brownii (Prokaryotes > Bacteria > Bacilli > Lactiplantibacillus)
Derived from the reference map by orthology, which does not show that the pathway is active here.
Only part of this genome's gene assignments is listed here.

[Reactions]
* Benzoyl phosphate => Benzoate. Benzoyl phosphate + H2O <=> Benzoate + Orthophosphate (R01421, EC 3.6.1.7). Catalysed by acylphosphatase: acyP (MH1LPH_12100).
* Gallate => 1,2,3-Trihydroxybenzene. Gallate <=> 1,2,3-Trihydroxybenzene + CO2 (R03247, EC 4.1.1.59). Catalysed by gallate decarboxylase subunit B: ubiX (MH1LPH_02320).

The pathway described above: Aminobenzoate degradation - Lactiplantibacillus brownii
KEGG pathway lbs00627
Class: Metabolism > Xenobiotics biodegradation and metabolism
